L-arginine biosynthesis in Leptotrichia trevisanii

Class: Amino-acid biosynthesis. Proteins placed by automatic annotation (unreviewed entries).

Sub-pathway: carbamoyl phosphate from bicarbonate
Step 1 of 1: carbamoyl-phosphate synthase (glutamine-hydrolyzing) (EC 6.3.5.5). Genes: carA (JMUB3870_1046, A0A510JZW1)
  hydrogencarbonate + L-glutamine + 2 ATP + H2O = carbamoyl phosphate + L-glutamate + 2 ADP + phosphate + 2 H(+) [RHEA:18633]
  L-glutamine + H2O = L-glutamate + NH4(+) [RHEA:15889]
Step 1 of 1: carbamoyl-phosphate synthase (glutamine-hydrolyzing) (EC 6.3.5.5); carbamoyl-phosphate synthase (ammonia) (EC 6.3.4.16). Genes: carB (JMUB3870_1047, A0A510KZ88)
  hydrogencarbonate + L-glutamine + 2 ATP + H2O = carbamoyl phosphate + L-glutamate + 2 ADP + phosphate + 2 H(+) [RHEA:18633]
  hydrogencarbonate + NH4(+) + 2 ATP = carbamoyl phosphate + 2 ADP + phosphate + 2 H(+) [RHEA:18029]

Sub-pathway: L-arginine from L-ornithine and carbamoyl phosphate
Step 2 of 3: argininosuccinate synthase (EC 6.3.4.5). Genes: argG (JMUB3870_0573, A0A510JYJ5)
  L-citrulline + L-aspartate + ATP = 2-(N(omega)-L-arginino)succinate + AMP + diphosphate + H(+) [RHEA:10932]
Step 3 of 3: argininosuccinate lyase (EC 4.3.2.1). Genes: argH (JMUB3870_1521, A0A510K1A6)
  2-(N(omega)-L-arginino)succinate = fumarate + L-arginine [RHEA:24020]
